Tricarboxylic acid cycle in Chryseobacterium piperi

Class: Carbohydrate metabolism. Proteins placed by automatic annotation (unreviewed entries).

Sub-pathway: (S)-malate from fumarate
Step 1 of 1: fumarate hydratase (EC 4.2.1.2). Genes: fumC (IQ37_02985, A0A086BMH6)
  (S)-malate = fumarate + H2O [RHEA:12460]

Sub-pathway: oxaloacetate from (S)-malate (quinone route)
Step 1 of 1: malate dehydrogenase (quinone) (EC 1.1.5.4). Genes: mqo (IQ37_04495, A0A086BL62)
  (S)-malate + a quinone = a quinol + oxaloacetate [RHEA:46012]

Sub-pathway: isocitrate from oxaloacetate
Step 1 of 2: citrate synthase (unknown stereospecificity) (EC 2.3.3.16); citrate (Si)-synthase (EC 2.3.3.1). Genes: gltA (IQ37_10895, A0A086BF44)
  oxaloacetate + acetyl-CoA + H2O = citrate + CoA + H(+) [RHEA:16845]
Step 1 of 2: citrate synthase (unknown stereospecificity) (EC 2.3.3.16); citrate (Si)-synthase (EC 2.3.3.1); 2-methylcitrate synthase (EC 2.3.3.5). Genes: IQ37_07795 (A0A086BJB7)
  oxaloacetate + acetyl-CoA + H2O = citrate + CoA + H(+) [RHEA:16845]
  propanoyl-CoA + oxaloacetate + H2O = (2S,3S)-2-methylcitrate + CoA + H(+) [RHEA:23780]
Step 2 of 2: aconitate hydratase (EC 4.2.1.3). Genes: acnA (IQ37_11050, A0A086BCP7), IQ37_09375 (A0A086BIH8)
  citrate = D-threo-isocitrate [RHEA:10336]

Sub-pathway: succinate from succinyl-CoA (ligase route)
Step 1 of 1: succinate--CoA ligase (ADP-forming) (EC 6.2.1.5); succinate--CoA ligase (GDP-forming) (EC 6.2.1.4). Genes: sucC (IQ37_08350, A0A086BJ64), sucD (IQ37_06315, A0A086BKE4)
  succinate + ATP + CoA = succinyl-CoA + ADP + phosphate [RHEA:17661]
  GTP + succinate + CoA = succinyl-CoA + GDP + phosphate [RHEA:22120]
